Organism: Silvanigrella aquatica. Proteins placed by automatic annotation (unreviewed entries).

Sub-pathway: L-proline from L-glutamate 5-semialdehyde
Step 1 of 1: pyrroline-5-carboxylate reductase (EC 1.5.1.2). Genes: proC (AXG55_11285, A0A1L4D2N2)
  L-proline + NADP(+) = (S)-1-pyrroline-5-carboxylate + NADPH + 2 H(+) [RHEA:14109]
  L-proline + NAD(+) = (S)-1-pyrroline-5-carboxylate + NADH + 2 H(+) [RHEA:14105]

Not placed at a step:
Other members. Genes: AXG55_11650 (A0A1L4D2V0)

Pathway: L-proline biosynthesis (amino-acid biosynthesis) in Silvanigrella aquatica.
